Beta oxidation of unsaturated fatty acids (n-9) (mitochondrial) in Seriola dumerili
Subsystem of 41447 (GEMsforTrophicLevels), a genome-scale metabolic model of Seriola dumerili. It holds 21 reactions and 14 genes.

1. Medium-Chain Acyl Coenzyme A Dehydrogenase, EC 1.3.8.7, 1.3.8.8, 1.3.8.9, 1.3.99.-
   (13Z)-docosenoyl-CoA + FAD → FADH2 + trans,cis-2,13-docosadienoyl-CoA  (mitochondria)
   Genes: acadm or acad9 or acadvl or acadl

2. Enoyl Coenzyme A Hydratase, EC 4.2.1.17
   H2O + trans,cis-2,13-docosadienoyl-CoA → 3(S)-hydroxy-13-cis-docosenoyl-CoA  (mitochondria)
   Genes: hadhab and ehhadh and echs1

3. 3-Hydroxyacyl Coenzyme A Dehydrogenase, EC 1.1.1.35, 1.1.1.211
   3(S)-hydroxy-13-cis-docosenoyl-CoA + NAD+ → 3-oxo-13cis-docosenoyl-CoA + H+ + NADH  (mitochondria)
   Genes: hadh and hsd17b10 and hadhab

4. Acetyl Coenzyme A C-Acyltransferase, EC 2.3.1.16, 1.1.1.211
   3-oxo-13cis-docosenoyl-CoA + CoA → (11Z)-eicosenoyl-CoA + acetyl-CoA  (mitochondria)
   Genes: hadhb and hadhab and acaa2

5. Medium-Chain Acyl Coenzyme A Dehydrogenase, EC 1.3.8.7, 1.3.8.8, 1.3.8.9, 1.3.99.-
   (11Z)-eicosenoyl-CoA + FAD → FADH2 + trans,cis-2,11-eicosadienoyl-CoA  (mitochondria)
   Genes: acadm or acad9 or acadvl or acadl

6. Enoyl Coenzyme A Hydratase, EC 4.2.1.17
   H2O + trans,cis-2,11-eicosadienoyl-CoA → 3(S)-hydroxy-11-cis-eicosenoyl-CoA  (mitochondria)
   Genes: hadhab and ehhadh and echs1

7. 3-Hydroxyacyl Coenzyme A Dehydrogenase, EC 1.1.1.35, 1.1.1.211
   3(S)-hydroxy-11-cis-eicosenoyl-CoA + NAD+ → 3-oxo-11-cis-eicosenoyl-CoA + H+ + NADH  (mitochondria)
   Genes: hadh and hsd17b10 and hadhab

8. Acetyl Coenzyme A C-Acyltransferase, EC 2.3.1.16, 1.1.1.211
   3-oxo-11-cis-eicosenoyl-CoA + CoA → acetyl-CoA + oleoyl-CoA  (mitochondria)
   Genes: hadhb and hadhab and acaa2

9. HMR_3226, EC 1.3.8.7, 1.3.8.8, 1.3.8.9, 1.3.99.-
   FAD + oleoyl-CoA → FADH2 + trans,cis-octadeca-2,9-dienoyl-CoA  (mitochondria)
   Genes: acadm or acad9 or acadvl or acadl

10. HMR_3227, EC 4.2.1.17
   H2O + trans,cis-octadeca-2,9-dienoyl-CoA → (S)-3-hydroxyoleyleoyl-CoA  (mitochondria)
   Genes: hadhab and ehhadh and echs1

11. HMR_3228, EC 1.1.1.35, 1.1.1.211
   (S)-3-hydroxyoleyleoyl-CoA + NAD+ → 3-oxooleoyl-CoA + H+ + NADH  (mitochondria)
   Genes: hadh and hsd17b10 and hadhab

12. Acetyl Coenzyme A C-Acyltransferase, EC 2.3.1.16, 1.1.1.211
   3-oxooleoyl-CoA + CoA → 7-hexadecenoyl-CoA + acetyl-CoA  (mitochondria)
   Genes: hadhb and hadhab and acaa2

13. Medium-Chain Acyl Coenzyme A Dehydrogenase, EC 1.3.8.7, 1.3.8.8, 1.3.8.9, 1.3.99.-
   7-hexadecenoyl-CoA + FAD → FADH2 + trans,cis-hexadeca-2,7-dienoyl-CoA  (mitochondria)
   Genes: acadm or acad9 or acadvl or acadl
   Evidence: PMID 1047780, 8973539, 11135616

14. Enoyl Coenzyme A Hydratase, EC 4.2.1.17
   H2O + trans,cis-hexadeca-2,7-dienoyl-CoA → (S)-3-hydroxy-7-hexadecenoyl-CoA  (mitochondria)
   Genes: hadhab and ehhadh and echs1
   Evidence: PMID 9920399, 10407780, 9568246, 7923814

15. 3-Hydroxyacyl Coenzyme A Dehydrogenase, EC 1.1.1.35, 1.1.1.211
   (S)-3-hydroxy-7-hexadecenoyl-CoA + NAD+ → 3-oxo-7-hexadecenoyl-CoA + H+ + NADH  (mitochondria)
   Genes: hadh and hsd17b10 and hadhab
   Evidence: PMID 7923814, 8319713, 11427448, 9920399

16. Acetyl Coenzyme A C-Acyltransferase, EC 2.3.1.16, 1.1.1.211
   3-oxo-7-hexadecenoyl-CoA + CoA → 5-tetradecenoyl-CoA + acetyl-CoA  (mitochondria)
   Genes: hadhb and hadhab and acaa2
   Evidence: PMID 7923814, 9920399, 9568246

17. Medium-Chain Acyl Coenzyme A Dehydrogenase, EC 1.3.8.7, 1.3.8.8, 1.3.8.9, 1.3.99.-
   5-tetradecenoyl-CoA + FAD → FADH2 + trans,cis-myristo-2,5-dienoyl-CoA  (mitochondria)
   Genes: acadm or acad9 or acadvl or acadl
   Evidence: PMID 1047780, 8973539, 11135616

18. Enoyl Coenzyme A Hydratase, EC 4.2.1.17
   H2O + trans,cis-myristo-2,5-dienoyl-CoA → cis-(3S)-hydroxytetradec-5-enoyl-CoA  (mitochondria)
   Genes: hadhab and ehhadh and echs1
   Evidence: PMID 9568246, 7923814, 9920399, 10407780

19. 3-Hydroxyacyl Coenzyme A Dehydrogenase, EC 1.1.1.35, 1.1.1.211
   cis-(3S)-hydroxytetradec-5-enoyl-CoA + NAD+ → 3-oxomyrist-5-enoyl-CoA + H+ + NADH  (mitochondria)
   Genes: hadh and hsd17b10 and hadhab
   Evidence: PMID 8319713, 11427448, 9920399, 7923814

20. Acetyl Coenzyme A C-Acyltransferase, EC 2.3.1.16, 1.1.1.211
   3-oxomyrist-5-enoyl-CoA + CoA → (3Z)-dodecenoyl-CoA + acetyl-CoA  (mitochondria)
   Genes: hadhb and hadhab and acaa2
   Evidence: PMID 9920399, 9568246, 7923814

21. HMR_3239, EC 5.3.3.8, 5.3.3.-
   (2E)-dodecenoyl-CoA ⇌ (3Z)-dodecenoyl-CoA  (mitochondria)
   Genes: ech1 or eci1 or eci2
   Evidence: PMID 8486162